L-arginine biosynthesis in Catenibacillus scindens

Class: Amino-acid biosynthesis. Proteins placed by automatic annotation (unreviewed entries).

Sub-pathway: N(2)-acetyl-L-ornithine from L-glutamate
Step 1 of 4: amino-acid N-acetyltransferase (EC 2.3.1.1); glutamate N-acetyltransferase (EC 2.3.1.35). Genes: argJ (HNP82_001674, A0A7W8M5H2)
  L-glutamate + acetyl-CoA = N-acetyl-L-glutamate + CoA + H(+) [RHEA:24292]
  N(2)-acetyl-L-ornithine + L-glutamate = N-acetyl-L-glutamate + L-ornithine [RHEA:15349]
Step 2 of 4: acetylglutamate kinase (EC 2.7.2.8). Genes: argB (HNP82_001673, A0A7W8H9U0)
  N-acetyl-L-glutamate + ATP = N-acetyl-L-glutamyl 5-phosphate + ADP [RHEA:14629]
Step 3 of 4: N-acetyl-gamma-glutamyl-phosphate reductase (EC 1.2.1.38). Genes: argC (HNP82_001676, A0A7W8M543)
  N-acetyl-L-glutamate 5-semialdehyde + phosphate + NADP(+) = N-acetyl-L-glutamyl 5-phosphate + NADPH + H(+) [RHEA:21588]
Step 4 of 4: acetylornithine transaminase (EC 2.6.1.11). Genes: argD (HNP82_001672, A0A7W8HB81)
  N(2)-acetyl-L-ornithine + 2-oxoglutarate = N-acetyl-L-glutamate 5-semialdehyde + L-glutamate [RHEA:18049]

Sub-pathway: carbamoyl phosphate from bicarbonate
Step 1 of 1: carbamoyl-phosphate synthase (glutamine-hydrolyzing) (EC 6.3.5.5). Genes: carA (HNP82_000300, A0A7W8H789)
  hydrogencarbonate + L-glutamine + 2 ATP + H2O = carbamoyl phosphate + L-glutamate + 2 ADP + phosphate + 2 H(+) [RHEA:18633]
  L-glutamine + H2O = L-glutamate + NH4(+) [RHEA:15889]
Step 1 of 1: carbamoyl-phosphate synthase (glutamine-hydrolyzing) (EC 6.3.5.5); carbamoyl-phosphate synthase (ammonia) (EC 6.3.4.16). Genes: carB (HNP82_000299, A0A7W8H7S8)
  hydrogencarbonate + L-glutamine + 2 ATP + H2O = carbamoyl phosphate + L-glutamate + 2 ADP + phosphate + 2 H(+) [RHEA:18633]
  hydrogencarbonate + NH4(+) + 2 ATP = carbamoyl phosphate + 2 ADP + phosphate + 2 H(+) [RHEA:18029]

Sub-pathway: L-arginine from L-ornithine and carbamoyl phosphate
Step 2 of 3: argininosuccinate synthase (EC 6.3.4.5). Genes: argG (HNP82_001677, A0A7W8M501)
  L-citrulline + L-aspartate + ATP = 2-(N(omega)-L-arginino)succinate + AMP + diphosphate + H(+) [RHEA:10932]
Step 3 of 3: argininosuccinate lyase (EC 4.3.2.1). Genes: argH (HNP82_000711, A0A7W8H8S1)
  2-(N(omega)-L-arginino)succinate = fumarate + L-arginine [RHEA:24020]

Not placed at a step:
Other members. Genes: argR (HNP82_001614, A0A7W8M5F6)
